Fatty acid metabolism in Camponotus floridanus

Class: Lipid metabolism. Proteins placed by automatic annotation (unreviewed entries).

Other members. Genes: EAG_09043 (E2AH55)
